Transport, Inner Membrane in Mesorhizobium alhagi CCNWXJ12 2 (part 2 of 2)
Subsystem of EMBL GEMs Mesorhizobium alhagi CCNWXJ12 2, a genome-scale metabolic model of Mesorhizobium alhagi CCNWXJ12 2. It holds 149 reactions and 140 genes.
The model file names no subsystems; reactions are grouped by the subsystem or pathway that their identifiers have in BiGG, VMH, KEGG or MetaCyc, so a group may be only a fragment of its pathway.

- ATP [cytosol] + H2O [cytosol] + Methanesulfonate [periplasm] => ADP [cytosol] + H+ [cytosol] + Methanesulfonate [cytosol] + Phosphate [cytosol]. Methanesulfonate transport via ABC system (periplasm), encoded by (WP_008836348.1 and WP_008839984.1 and WP_008840782.1) or (WP_008836349.1 and WP_008839985.1 and WP_008840782.1) or (WP_008839984.1 and WP_008840782.1 and WP_008840784.1).
- H+ [periplasm] + Nitrate [periplasm] => H+ [cytosol] + Nitrate [cytosol]. Nitrate transport in via proton symport (periplasm), encoded by WP_040588262.1.
- ATP [cytosol] + H2O [cytosol] + 1,2-didodecanoyl-sn-glycerol 3-phosphate [cytosol] => ADP [cytosol] + H+ [cytosol] + Phosphate [cytosol] + 1,2-didodecanoyl-sn-glycerol 3-phosphate [periplasm]. Phosphatidate transport via ABC system (n-C12:0, periplasm), encoded by WP_085983846.1.
- ATP [cytosol] + H2O [cytosol] + 1,2-ditetradecanoyl-sn-glycerol 3-phosphate [cytosol] => ADP [cytosol] + H+ [cytosol] + Phosphate [cytosol] + 1,2-ditetradecanoyl-sn-glycerol 3-phosphate [periplasm]. Phosphatidate transport via ABC system (n-C14:0, periplasm), encoded by WP_085983846.1.
- ATP [cytosol] + H2O [cytosol] + 1,2-ditetradec-7-enoyl-sn-glycerol 3-phosphate [cytosol] => ADP [cytosol] + H+ [cytosol] + Phosphate [cytosol] + 1,2-ditetradec-7-enoyl-sn-glycerol 3-phosphate [periplasm]. Phosphatidate transport via ABC system (n-C14:1, periplasm), encoded by WP_085983846.1.
- ATP [cytosol] + H2O [cytosol] + 1,2-dihexadecanoyl-sn-glycerol 3-phosphate [cytosol] => ADP [cytosol] + H+ [cytosol] + Phosphate [cytosol] + 1,2-dihexadecanoyl-sn-glycerol 3-phosphate [periplasm]. Phosphatidate transport via ABC system (n-C16:0, periplasm), encoded by WP_085983846.1.
- ATP [cytosol] + H2O [cytosol] + 1,2-dihexadec-9-enoyl-sn-glycerol 3-phosphate [cytosol] => ADP [cytosol] + H+ [cytosol] + Phosphate [cytosol] + 1,2-dihexadec-9-enoyl-sn-glycerol 3-phosphate [periplasm]. Phosphatidate transport via ABC system (n-C16:1, periplasm), encoded by WP_085983846.1.
- ATP [cytosol] + H2O [cytosol] + 1,2-dioctadecanoyl-sn-glycerol 3-phosphate [cytosol] => ADP [cytosol] + H+ [cytosol] + Phosphate [cytosol] + 1,2-dioctadecanoyl-sn-glycerol 3-phosphate [periplasm]. Phosphatidate transport via ABC system (n-C18:0, periplasm), encoded by WP_085983846.1.
- ATP [cytosol] + H2O [cytosol] + 1,2-dioctadec-11-enoyl-sn-glycerol 3-phosphate [cytosol] => ADP [cytosol] + H+ [cytosol] + Phosphate [cytosol] + 1,2-dioctadec-11-enoyl-sn-glycerol 3-phosphate [periplasm]. Phosphatidate transport via ABC system (n-C18:1, periplasm), encoded by WP_085983846.1.
- Sodium [periplasm] + Phenylacetic acid [periplasm] <=> Sodium [cytosol] + Phenylacetic acid [cytosol]. Phenylacetic acid transport via sodium symport MSF, no gene assigned.
- ATP [cytosol] + H2O [cytosol] + Phosphatidylethanolamine (didodecanoyl, n-C12:0) [cytosol] => ADP [cytosol] + H+ [cytosol] + Phosphate [cytosol] + Phosphatidylethanolamine (didodecanoyl, n-C12:0) [periplasm]. Phosphatidylethanolamine transport via ABC system (n-C12:0, periplasm), encoded by WP_008835899.1 or WP_085983846.1.
- ATP [cytosol] + H2O [cytosol] + Phosphatidylethanolamine (ditetradecanoyl, n-C14:0) [cytosol] => ADP [cytosol] + H+ [cytosol] + Phosphate [cytosol] + Phosphatidylethanolamine (ditetradecanoyl, n-C14:0) [periplasm]. Phosphatidylethanolamine transport via ABC system (n-C14:0, periplasm), encoded by WP_085983846.1.
- ATP [cytosol] + H2O [cytosol] + Phosphatidylethanolamine (ditetradec-7-enoyl, n-C14:1) [cytosol] => ADP [cytosol] + H+ [cytosol] + Phosphate [cytosol] + Phosphatidylethanolamine (ditetradec-7-enoyl, n-C14:1) [periplasm]. Phosphatidylethanolamine transport via ABC system (n-C14:1, periplasm), encoded by WP_085983846.1.
- ATP [cytosol] + H2O [cytosol] + Phosphatidylethanolamine (dihexadecanoyl, n-C16:0) [cytosol] => ADP [cytosol] + H+ [cytosol] + Phosphate [cytosol] + Phosphatidylethanolamine (dihexadecanoyl, n-C16:0) [periplasm]. Phosphatidylethanolamine transport via ABC system (n-C16:0, periplasm), encoded by WP_008835899.1 or WP_085983846.1.
- ATP [cytosol] + H2O [cytosol] + Phosphatidylethanolamine (dihexadec-9enoyl, n-C16:1) [cytosol] => ADP [cytosol] + H+ [cytosol] + Phosphate [cytosol] + Phosphatidylethanolamine (dihexadec-9enoyl, n-C16:1) [periplasm]. Phosphatidylethanolamine transport via ABC system (n-C16:1, periplasm), encoded by WP_008835899.1 or WP_085983846.1.
- ATP [cytosol] + H2O [cytosol] + Phosphatidylethanolamine (dioctadecanoyl, n-C18:0) [cytosol] => ADP [cytosol] + H+ [cytosol] + Phosphate [cytosol] + Phosphatidylethanolamine (dioctadecanoyl, n-C18:0) [periplasm]. Phosphatidylethanolamine transport via ABC system (n-C18:0, periplasm), encoded by WP_008835899.1 or WP_085983846.1.
- ATP [cytosol] + H2O [cytosol] + Phosphatidylethanolamine (dioctadec-11-enoyl, n-C18:1) [cytosol] => ADP [cytosol] + H+ [cytosol] + Phosphate [cytosol] + Phosphatidylethanolamine (dioctadec-11-enoyl, n-C18:1) [periplasm]. Phosphatidylethanolamine transport via ABC system (n-C18:1, periplasm), encoded by WP_008835899.1 or WP_085983846.1.
- ATP [cytosol] + H2O [cytosol] + Phosphatidylglycerol (didodecanoyl, n-C12:0) [cytosol] => ADP [cytosol] + H+ [cytosol] + Phosphate [cytosol] + Phosphatidylglycerol (didodecanoyl, n-C12:0) [periplasm]. Phosphatidylglycerol transport via ABC system (n-C12:0, periplasm), encoded by WP_085983846.1.
- ATP [cytosol] + H2O [cytosol] + Phosphatidylglycerol (ditetradecanoyl, n-C14:0) [cytosol] => ADP [cytosol] + H+ [cytosol] + Phosphate [cytosol] + Phosphatidylglycerol (ditetradecanoyl, n-C14:0) [periplasm]. Phosphatidylglycerol transport via ABC system (n-C14:0, periplasm), encoded by WP_085983846.1.
- ATP [cytosol] + H2O [cytosol] + Phosphatidylglycerol (ditetradec-7-enoyl, n-C14:1) [cytosol] => ADP [cytosol] + H+ [cytosol] + Phosphate [cytosol] + Phosphatidylglycerol (ditetradec-7-enoyl, n-C14:1) [periplasm]. Phosphatidylglycerol transport via ABC system (n-C14:1, periplasm), encoded by WP_085983846.1.
- ATP [cytosol] + H2O [cytosol] + Phosphatidylglycerol (dihexadecanoyl, n-C16:0) [cytosol] => ADP [cytosol] + H+ [cytosol] + Phosphate [cytosol] + Phosphatidylglycerol (dihexadecanoyl, n-C16:0) [periplasm]. Phosphatidylglycerol transport via ABC system (n-C16:0, periplasm), encoded by WP_085983846.1.
- ATP [cytosol] + H2O [cytosol] + Phosphatidylglycerol (dihexadec-9-enoyl, n-C16:1) [cytosol] => ADP [cytosol] + H+ [cytosol] + Phosphate [cytosol] + Phosphatidylglycerol (dihexadec-9-enoyl, n-C16:1) [periplasm]. Phosphatidylglycerol transport via ABC system (n-C16:1, periplasm), encoded by WP_085983846.1.
- ATP [cytosol] + H2O [cytosol] + Phosphatidylglycerol (dioctadecanoyl, n-C18:0) [cytosol] => ADP [cytosol] + H+ [cytosol] + Phosphate [cytosol] + Phosphatidylglycerol (dioctadecanoyl, n-C18:0) [periplasm]. Phosphatidylglycerol transport via ABC system (n-C18:0, periplasm), encoded by WP_085983846.1.
- ATP [cytosol] + H2O [cytosol] + Phosphatidylglycerol (dioctadec-11-enoyl, n-C18:1) [cytosol] => ADP [cytosol] + H+ [cytosol] + Phosphate [cytosol] + Phosphatidylglycerol (dioctadec-11-enoyl, n-C18:1) [periplasm]. Phosphatidylglycerol transport via ABC system (n-C18:1, periplasm), encoded by WP_085983846.1.
- ATP [cytosol] + H2O [cytosol] + Phosphatidylglycerophosphate (didodecanoyl, n-C12:0) [cytosol] => ADP [cytosol] + H+ [cytosol] + Phosphate [cytosol] + Phosphatidylglycerophosphate (didodecanoyl, n-C12:0) [periplasm]. Phosphatidylglycerophosphate transport via ABC system (n-C12:0, periplasm), encoded by WP_008835899.1 or WP_085983846.1.
- ATP [cytosol] + H2O [cytosol] + Phosphatidylglycerophosphate (ditetradecanoyl, n-C14:0) [cytosol] => ADP [cytosol] + H+ [cytosol] + Phosphate [cytosol] + Phosphatidylglycerophosphate (ditetradecanoyl, n-C14:0) [periplasm]. Phosphatidylglycerophosphate transport via ABC system (n-C14:0, periplasm), encoded by WP_085983846.1.
- ATP [cytosol] + H2O [cytosol] + Phosphatidylglycerophosphate (ditetradec-7-enoyl, n-C14:1) [cytosol] => ADP [cytosol] + H+ [cytosol] + Phosphate [cytosol] + Phosphatidylglycerophosphate (ditetradec-7-enoyl, n-C14:1) [periplasm]. Phosphatidylglycerophosphate transport via ABC system (n-C14:1, periplasm), encoded by WP_085983846.1.
- ATP [cytosol] + H2O [cytosol] + Phosphatidylglycerophosphate (dihexadecanoyl, n-C16:0) [cytosol] => ADP [cytosol] + H+ [cytosol] + Phosphate [cytosol] + Phosphatidylglycerophosphate (dihexadecanoyl, n-C16:0) [periplasm]. Phosphatidylglycerophosphate transport via ABC system (n-C16:0, periplasm), encoded by WP_008835899.1 or WP_085983846.1.
- ATP [cytosol] + H2O [cytosol] + Phosphatidylglycerophosphate (dihexadec-9-enoyl, n-C16:1) [cytosol] => ADP [cytosol] + H+ [cytosol] + Phosphate [cytosol] + Phosphatidylglycerophosphate (dihexadec-9-enoyl, n-C16:1) [periplasm]. Phosphatidylglycerophosphate transport via ABC system (n-C16:1, periplasm), encoded by WP_008835899.1 or WP_085983846.1.
- ATP [cytosol] + H2O [cytosol] + Phosphatidylglycerophosphate (dioctadecanoyl, n-C18:0) [cytosol] => ADP [cytosol] + H+ [cytosol] + Phosphate [cytosol] + Phosphatidylglycerophosphate (dioctadecanoyl, n-C18:0) [periplasm]. Phosphatidylglycerophosphate transport via ABC system (n-C18:0, periplasm), encoded by WP_008835899.1 or WP_085983846.1.
- ATP [cytosol] + H2O [cytosol] + Phosphatidylglycerophosphate (dioctadec-11-enoyl, n-C18:1) [cytosol] => ADP [cytosol] + H+ [cytosol] + Phosphate [cytosol] + Phosphatidylglycerophosphate (dioctadec-11-enoyl, n-C18:1) [periplasm]. Phosphatidylglycerophosphate transport via ABC system (n-C18:1, periplasm), encoded by WP_008835899.1 or WP_085983846.1.
- 3 Sodium [periplasm] + Phosphate [periplasm] => 3 Sodium [cytosol] + Phosphate [cytosol]. Phosphate transport in via three Na+ symporter (periplasm), encoded by WP_008835729.1.
- H2O [cytosol] + Diphosphate [cytosol] => 2 Phosphate [cytosol] + H+ [periplasm]. Inorganic diphosphatase (one proton translocation) (periplasm) (EC 3.6.1.1), encoded by WP_008836707.1.
- H+ [periplasm] + Propionate (n-C3:0) [periplasm] => H+ [cytosol] + Propionate (n-C3:0) [cytosol]. H+/Propionate symporter (periplasm), encoded by WP_008837749.1.
- Sodium [periplasm] + Propionate (n-C3:0) [periplasm] => Sodium [cytosol] + Propionate (n-C3:0) [cytosol]. Na+/Propionate symporter (periplasm), encoded by WP_008837749.1.
- H+ [periplasm] + Phenylpropanoate [periplasm] <=> H+ [cytosol] + Phenylpropanoate [cytosol]. 3-phenylpropionate transport via proton symport, reversible (periplasm), encoded by WP_008837992.1.
- ATP [cytosol] + H2O [cytosol] + L-Proline [periplasm] => ADP [cytosol] + H+ [cytosol] + Phosphate [cytosol] + L-Proline [cytosol]. L-proline transport via ABC system (periplasm), encoded by (WP_008835555.1 and WP_008835556.1 and WP_008835557.1) or (WP_008835869.1 and WP_008835870.1 and WP_008835871.1) or (WP_008837541.1 and WP_008837542.1 and WP_008837543.1 and WP_040586825.1) or (WP_008833977.1 and WP_008833981.1 and WP_008836660.1 and WP_008836662.1 and WP_040586327.1).
- H+ [periplasm] + L-Proline [periplasm] <=> H+ [cytosol] + L-Proline [cytosol]. L-proline reversible transport via proton symport (periplasm), encoded by WP_008840703.1.
- ATP [cytosol] + H2O [cytosol] + L-Prolinylglycine [periplasm] => ADP [cytosol] + H+ [cytosol] + Phosphate [cytosol] + L-Prolinylglycine [cytosol]. L-Prolinylglycine (Pro-Gly) transport via ABC system (periplasm), encoded by (WP_008834028.1 and WP_008834919.1 and WP_008840655.1 and WP_008840659.1 and WP_008840660.1) or (WP_008834919.1 and WP_008840655.1 and WP_008840656.1 and WP_008840659.1 and WP_008840660.1).
- ATP [cytosol] + H2O [cytosol] + Putrescine [periplasm] => ADP [cytosol] + H+ [cytosol] + Phosphate [cytosol] + Putrescine [cytosol]. Putrescine transport via ABC system (periplasm) (EC 3.6.3.31), encoded by WP_008838228.1 or (WP_008834966.1 and WP_008835300.1 and WP_008837181.1 and WP_008839688.1) or (WP_008834966.1 and WP_008837181.1 and WP_008837183.1 and WP_008837350.1) or (WP_008834966.1 and WP_008837181.1 and WP_008837183.1 and WP_040586588.1) or (WP_008834966.1 and WP_008837181.1 and WP_008837350.1 and WP_008839688.1) or (WP_008836879.1 and WP_008837182.1 and WP_008838607.1 and WP_008838608.1) or (WP_008837182.1 and WP_008838606.1 and WP_008838607.1 and WP_008838608.1) or (WP_008838228.1 and WP_008838229.1 and WP_008838230.1 and WP_008838231.1) or (WP_008838606.1 and WP_008838607.1 and WP_008838608.1 and WP_008838609.1) or (WP_008840634.1 and WP_008840635.1 and WP_008840636.1 and WP_008840637.1).
- H+ [periplasm] + Pyruvate [periplasm] <=> H+ [cytosol] + Pyruvate [cytosol]. Pyruvate reversible transport via proton symport (periplasm), encoded by WP_008837749.1.
- Sodium [periplasm] + Pyruvate [periplasm] => Sodium [cytosol] + Pyruvate [cytosol]. Pyruvate transport via sodium symport, encoded by WP_008837749.1.
- ATP [cytosol] + H2O [cytosol] + D-Ribose [periplasm] => ADP [cytosol] + H+ [cytosol] + Phosphate [cytosol] + D-Ribose [cytosol]. D-ribose transport via ABC system (periplasm) (EC 3.6.3.17), encoded by WP_008840036.1 or (WP_008837278.1 and WP_008837279.1 and WP_085983974.1) or (WP_008834236.1 and WP_008834694.1 and WP_008835001.1 and WP_008839394.1) or (WP_008835886.1 and WP_008837277.1 and WP_008837278.1 and WP_085983974.1) or (WP_008837277.1 and WP_008837278.1 and WP_008837279.1 and WP_085983974.1).
- ATP [cytosol] + H2O [cytosol] + Salmochelin-S4 [cytosol] => ADP [cytosol] + H+ [cytosol] + Phosphate [cytosol] + Salmochelin-S4 [periplasm]. Salmochelin S4 transport via ABC system periplasm, encoded by WP_008837325.1.
- ATP [cytosol] + H2O [cytosol] + Sulfoacetate [periplasm] => ADP [cytosol] + H+ [cytosol] + Phosphate [cytosol] + Sulfoacetate [cytosol]. Sulfoacetate transport via ABC system (periplasm), encoded by (WP_008836348.1 and WP_008839984.1 and WP_008840782.1) or (WP_008839984.1 and WP_008840782.1 and WP_008840784.1).
- Trans 4 Hydroxycinnamate [periplasm] <=> Trans 4 Hydroxycinnamate [cytosol]. T4HCINNM transport via diffusion  periplasm, no gene assigned.
- D-tartrate [periplasm] <=> D-tartrate [cytosol]. D Tartrate facilitated transport periplasm, no gene assigned.
- ATP [cytosol] + H2O [cytosol] + Taurine [periplasm] => ADP [cytosol] + H+ [cytosol] + Phosphate [cytosol] + Taurine [cytosol]. Taurine transport via ABC system (periplasm) (EC 3.6.3.36), encoded by (WP_008836349.1 and WP_008839985.1 and WP_008840782.1) or (WP_008836919.1 and WP_008837140.1 and WP_008839984.1) or (WP_008837240.1 and WP_008839984.1 and WP_008839985.1).
- ATP [cytosol] + H2O [cytosol] + L-Threonine [periplasm] => ADP [cytosol] + H+ [cytosol] + Phosphate [cytosol] + L-Threonine [cytosol]. L-threonine transport via ABC system (periplasm), encoded by (WP_008833958.1 and WP_008833974.1 and WP_008834750.1 and WP_008834752.1 and WP_008836578.1) or (WP_008834749.1 and WP_008834750.1 and WP_008834751.1 and WP_008834752.1 and WP_008836664.1).
- Urea [periplasm] <=> Urea [cytosol]. Urea transport via facilitate diffusion (periplasm), no gene assigned.
- H+ [periplasm] + Uridine [periplasm] <=> H+ [cytosol] + Uridine [cytosol]. Uridine transport in via proton symport (periplasm), no gene assigned.
- ATP [cytosol] + H2O [cytosol] + L-Valine [periplasm] => ADP [cytosol] + H+ [cytosol] + Phosphate [cytosol] + L-Valine [cytosol]. L-valine transport via ABC system (periplasm), encoded by (WP_008837541.1 and WP_008837542.1 and WP_008837543.1 and WP_040586825.1) or (WP_008833958.1 and WP_008833974.1 and WP_008834750.1 and WP_008834752.1 and WP_008836578.1) or (WP_008833960.1 and WP_008834747.1 and WP_008834749.1 and WP_008834750.1 and WP_008834752.1) or (WP_008834749.1 and WP_008834750.1 and WP_008834751.1 and WP_008834752.1 and WP_008836664.1).
- H+ [periplasm] + Vanillin [periplasm] <=> H+ [cytosol] + Vanillin [cytosol]. Vanillinproton symport transport, encoded by WP_008836471.1.
- ATP [cytosol] + H2O [cytosol] + D-Xylose [periplasm] => ADP [cytosol] + H+ [cytosol] + Phosphate [cytosol] + D-Xylose [cytosol]. D-xylose transport via ABC system (periplasm), encoded by WP_008834684.1 and WP_008834685.1 and WP_008834933.1.
- H+ [periplasm] + L-Xylulose [periplasm] => H+ [cytosol] + L-Xylulose [cytosol]. L-xylulose transport in via proton symport (periplasm), encoded by WP_008833968.1 and WP_008833969.1 and WP_040584598.1.
- L-Arabinose [periplasm] + H+ [periplasm] <=> L-Arabinose [cytosol] + H+ [cytosol]. L-arabinose transport via proton symport (periplasm), encoded by WP_008834091.1.
- L-Arabinose [cytosol] + H+ [periplasm] => H+ [cytosol] + L-Arabinose [periplasm]. L-arabinose transport via proton antiport (periplasm), encoded by WP_008835732.1.
- ATP [cytosol] + H2O [cytosol] + L-Cysteine [periplasm] => ADP [cytosol] + L-Cysteine [cytosol] + H+ [cytosol] + Phosphate [cytosol]. L-cysteine uptake via ABC system (periplasm) (EC 3.6.3.21), encoded by WP_008834870.1 and WP_008834871.1 and WP_008835100.1.
- L-Cysteine [cytosol] => L-Cysteine [periplasm]. L-cysteine export via facilitated transport, encoded by WP_008837746.1.
- H+ [periplasm] + D Arabinose [periplasm] => H+ [cytosol] + D Arabinose [cytosol]. D-arabinose transport via proton symport (periplasm), encoded by WP_008834091.1.
- H+ [periplasm] + D Arabinose [cytosol] => H+ [cytosol] + D Arabinose [periplasm]. D-arabinose transport via proton antiport (periplasm), encoded by WP_008835732.1 or WP_008837260.1.
- Formate [periplasm] + H+ [periplasm] => Formate [cytosol] + H+ [cytosol]. Formate transport via proton symport (uptake only, periplasm), encoded by WP_008840544.1.
- Formate [cytosol] => Formate [periplasm]. Formate transport via diffusion (cytoplasm to periplasm), encoded by WP_008840544.1.
- Formate [cytosol] + Oxalate [periplasm] <=> Oxalate [cytosol] + Formate [periplasm]. Oxalate:Formate antiporter (periplasm), encoded by WP_008836958.1.
- ATP [cytosol] + H2O [cytosol] + L-Lysine [periplasm] => ADP [cytosol] + H+ [cytosol] + L-Lysine [cytosol] + Phosphate [cytosol]. L-lysine transport via ABC system (periplasm) (EC 3.6.3.21), encoded by (WP_008835857.1 and WP_008837203.1) or (WP_008834212.1 and WP_008834214.1 and WP_008837958.1 and WP_008840150.1) or (WP_008834213.1 and WP_008840149.1 and WP_008840150.1 and WP_040589045.1) or (WP_008835857.1 and WP_008837957.1 and WP_008837958.1 and WP_008838572.1).
- L-Lysine [cytosol] + H+ [periplasm] => H+ [cytosol] + L-Lysine [periplasm]. L-lysine transport out via proton antiport (cytoplasm to periplasm), encoded by WP_008837559.1.
- H+ [periplasm] + Melibiose [periplasm] => H+ [cytosol] + Melibiose [cytosol]. Melibiose transport in via symport (periplasm), no gene assigned.
- Melibiose [cytosol] + H+ [periplasm] => H+ [cytosol] + Melibiose [periplasm]. Melibiose transport in via antiport (periplasm), encoded by WP_008835732.1.
- ATP [cytosol] + H2O [cytosol] + Spermidine [periplasm] => ADP [cytosol] + H+ [cytosol] + Phosphate [cytosol] + Spermidine [cytosol]. Spermidine transport via ABC system (periplasm) (EC 3.6.3.31), encoded by (WP_008834966.1 and WP_008835300.1 and WP_008837181.1 and WP_008839688.1) or (WP_008834966.1 and WP_008837181.1 and WP_008837183.1 and WP_008837350.1) or (WP_008834966.1 and WP_008837181.1 and WP_008837183.1 and WP_040586588.1) or (WP_008834966.1 and WP_008837181.1 and WP_008837350.1 and WP_008839688.1) or (WP_008838228.1 and WP_008838229.1 and WP_008838230.1 and WP_008838231.1) or (WP_008840634.1 and WP_008840635.1 and WP_008840636.1 and WP_008840637.1).
- Spermidine [cytosol] + H+ [periplasm] => H+ [cytosol] + Spermidine [periplasm]. Spermidine transport out via proton antiport (periplasm), no gene assigned.